# Chromatin organisation > nucleosome remodeling > INO80 chromatin remodeling complex

Organism: Zea mays
Source: MapMan bin assignment (MapMan store resource 537)

Chromatin organisation > nucleosome remodeling > INO80 chromatin remodeling complex > ATPase component Ino80 (2):
LOC103634945 LOC103640309

Chromatin organisation > nucleosome remodeling > INO80 chromatin remodeling complex > component ARP5 (1):
LOC100383901

Chromatin organisation > nucleosome remodeling > INO80 chromatin remodeling complex > component ARP8 (1):
LOC100273116

Chromatin organisation > nucleosome remodeling > INO80 chromatin remodeling complex > component IES6 (1):
- LOC100280831 (nucleus protein)

Chromatin organisation > nucleosome remodeling > INO80 chromatin remodeling complex > component IES2 (5):
- LOC100502463 (HIT zinc finger)
- LOC100279309 (HIT zinc finger)
- LOC100281422 (uncharacterized LOC100281422)
- LOC103634582 (uncharacterized LOC103634582)
- Zm00001d014164

Identifier: 12.4.3
Parent bin: Chromatin organisation > nucleosome remodeling
Child terms with annotated genes: Chromatin organisation > nucleosome remodeling > INO80 chromatin remodeling complex > ATPase component Ino80 (2); Chromatin organisation > nucleosome remodeling > INO80 chromatin remodeling complex > component ARP5 (1); Chromatin organisation > nucleosome remodeling > INO80 chromatin remodeling complex > component ARP8 (1); Chromatin organisation > nucleosome remodeling > INO80 chromatin remodeling complex > component IES6 (1); Chromatin organisation > nucleosome remodeling > INO80 chromatin remodeling complex > component IES2 (5)
